Photosynthesis > photophosphorylation > photosystem II > PS-II complex > component PsbW
Marchantia polymorpha, MapMan bin assignment (PLAZA 5.0)

Identifier: 1.1.1.2.11
Parent bin: Photosynthesis > photophosphorylation > photosystem II > PS-II complex

Genes assigned to this bin (1):
- Mapoly0032s0111
